Organism: Coprinopsis marcescibilis. Proteins placed by automatic annotation (unreviewed entries).

Other members. Genes: FA15DRAFT_669985 (A0A5C3KUZ6), FA15DRAFT_585064 (A0A5C3L5M8), FA15DRAFT_662259 (A0A5C3LEE7)

Pathway: protein sumoylation (protein modification) in Coprinopsis marcescibilis.
